One subsystem of EMBL GEMs Nitrincola lacisaponensis 4CA, a genome-scale metabolic model of Nitrincola lacisaponensis 4CA: 3 reactions and 2 genes.
The model file names no subsystems; reactions are grouped by the subsystem or pathway that their identifiers have in BiGG, VMH, KEGG or MetaCyc, so a group may be only a fragment of its pathway.

1. Glycerate kinase, EC 2.7.1.31
   ATP + (R)-Glycerate -> 3-Phospho-D-glycerate + ADP + H+  (cytosol)
   Genes: WP_036544746.1

2. Glycolate dehydrogenase (NAD), EC 1.1.1.79
   Glyoxylate + H+ + NADH -> Glycolate + NAD+  (cytosol)
   Genes: WP_036549706.1

3. Glycolate dehydrogenase (NADP), EC 1.1.1.79
   Glyoxylate + H+ + NADPH -> Glycolate + NADP+  (cytosol)
   Genes: WP_036549706.1

Genes: WP_036544746.1, WP_036549706.1

Subsystem: Glyoxylate Metabolism